Glycerol fermentation in Colletotrichum graminicola M1.001

Class: Polyol metabolism. Proteins placed by automatic annotation (unreviewed entries).

Sub-pathway: glycerone phosphate from glycerol (oxidative route)
Step 2 of 2: glycerone kinase (EC 2.7.1.29); triokinase (EC 2.7.1.28). Genes: GLRG_05000 (E3QG21), GLRG_09335 (E3QTK3)
  dihydroxyacetone + ATP = dihydroxyacetone phosphate + ADP + H(+) [RHEA:15773]
  D-glyceraldehyde + ATP = D-glyceraldehyde 3-phosphate + ADP + H(+) [RHEA:13941]
